Streptomycin biosynthesis - Lentisphaera profundi
KEGG pathway lpro00521
Organism: Lentisphaera profundi (Prokaryotes > Bacteria > Lentisphaerota > Lentisphaera)
Projected from a reference pathway through KEGG orthologs, so not all of it need apply to this organism.
Class: Metabolism > Biosynthesis of other secondary metabolites

Streptomycin is an aminocyclitol-aminoglycoside antibiotic produced by Streptomyces griseus. Streptomycin consists of aminocyclitol (streptidine), 6-deoxyhexose (streptose), and N-methyl-L-glucosamine moieties, which are formed by independent biosynthetic pathways. All of the moieties are derived from D-glucose. The streptidine moiety is synthesized via myo-inositol, which is then oxidized at C-1 and transaminated to give scyllo-inosamine. After phosphorylation, the compound is transamidinated by arginine. The same procedure is repeated at the C-3 position. The streptose moiety is made from D-glucose via a dTDP-glucose pathway. The exact biosynthetic route for the N-methyl-L-glucosamine moiety is unknown, though the biosynthetic gene cluster have been proposed.

dTDP-L-Rha biosynthesis, Glc-1P => dTDP-L-Rha (module M00793, partly present)
Step 1: D-Glucose 1-phosphate => dTDP-glucose. dTTP + D-Glucose 1-phosphate <=> Diphosphate + dTDP-glucose (R02328, EC 2.7.7.24). Catalysed by glucose-1-phosphate thymidylyltransferase: rfbA (PQO03_09580), rfbA (PQO03_15005).
Step 2: dTDP-glucose => dTDP-4-oxo-6-deoxy-D-glucose. dTDP-glucose <=> dTDP-4-oxo-6-deoxy-D-glucose + H2O (R06513, EC 4.2.1.46). Catalysed by dTDP-glucose 4,6-dehydratase: rfbB (PQO03_10230), rfbB (PQO03_15105).
Step 3: dTDP-4-oxo-6-deoxy-D-glucose => dTDP-4-dehydro-beta-L-rhamnose. Reaction R06514. No gene is listed for this step.
Step 4: dTDP-4-dehydro-beta-L-rhamnose => dTDP-L-rhamnose. dTDP-L-rhamnose + NADP+ <=> dTDP-4-dehydro-beta-L-rhamnose + NADPH + H+ (R02777, EC 1.1.1.133). Catalysed by dTDP-4-dehydrorhamnose reductase: PQO03_10705.

Further reactions
D-Glucose 1-phosphate <=> D-Glucose 6-phosphate (R08639, EC 5.4.2.2). Catalysed by phosphoglucomutase: pgm (PQO03_19985).
1D-myo-Inositol 3-phosphate => myo-Inositol. 1D-myo-Inositol 3-phosphate + H2O <=> myo-Inositol + Orthophosphate (R01187, EC 3.1.3.25). Catalysed by myo-inositol-1(or 4)-monophosphatase: PQO03_07170, PQO03_15275.
D-Glucose => D-Glucose 6-phosphate. ATP + D-Glucose <=> ADP + D-Glucose 6-phosphate (R00299, EC 2.7.1.2). Catalysed by glucokinase: PQO03_16730.

Compounds on the reference map, across all species
D-Glucose; D-Glucose 6-phosphate; D-Glucose 1-phosphate; myo-Inositol; Streptomycin; dTDP-4-dehydro-beta-L-rhamnose; 2,4,6/3,5-Pentahydroxycyclohexanone; dTDP-glucose; Streptidine 6-phosphate; Streptomycin 6-phosphate; 1-Amino-1-deoxy-scyllo-inositol; Dihydrostreptomycin 6-phosphate; 1-Amino-1-deoxy-scyllo-inositol 4-phosphate; 1-Guanidino-1-deoxy-scyllo-inositol 4-phosphate; 1D-1-Guanidino-3-amino-1,3-dideoxy-scyllo-inositol; dTDP-L-rhamnose; dTDP-L-dihydrostreptose; 1D-myo-Inositol 3-phosphate; 1-Guanidino-1-deoxy-scyllo-inositol; 1D-1-Guanidino-1-deoxy-3-dehydro-scyllo-inositol; O-(1->4)-alpha-L-Dihydrostreptosyl-streptidine 6-phosphate; NDP-N-methyl-L-glucosamine; N1-Amidinostreptamine 6-phosphate; dTDP-4-oxo-6-deoxy-D-glucose

Related pathways
Polyketide sugar unit biosynthesis
